Murein Biosynthesis in Plesiocystis pacifica SIR 1
Subsystem of EMBL GEMs Plesiocystis pacifica SIR 1, a genome-scale metabolic model of Plesiocystis pacifica SIR 1. It holds 11 reactions and 7 genes.
The model file names no subsystems; reactions are grouped by the subsystem or pathway that their identifiers have in BiGG, VMH, KEGG or MetaCyc, so a group may be only a fragment of its pathway.

1. Murein D,D-carboxypeptidase (murein5p3p) (periplasm) (MDDCP5pp), EC 3.4.16.4
   H2O + Two linked disacharide pentapeptide and tripeptide murein units (uncrosslinked, middle of chain) → D-Alanine + Two linked disacharide tetrapeptide and tripeptide murein units (uncrosslinked, middle of chain)  (periplasm)
   Genes: WP_006971474.1 or WP_086001521.1

2. Murein polymerizing transglycosylase (MPTG)
   2 Undecaprenyl-diphospho-N-acetylmuramoyl-(N-acetylglucosamine)-L-ala-D-glu-meso-2,6-diaminopimeloyl-D-ala-D-ala [cytosol] → 2 H+ [cytosol] + 2 Undecaprenyl diphosphate [cytosol] + Two linked disacharide pentapeptide murein units (uncrosslinked, middle of chain) [periplasm]
   Genes: WP_006970131.1 or WP_006972745.1

3. Murein crosslinking transpeptidase 1A:(A2pm->D-ala) (periplasm) (MCTP1App)
   Two linked disacharide pentapeptide murein units (uncrosslinked, middle of chain) → D-Alanine + Two disacharide linked murein units, pentapeptide crosslinked tetrapeptide (A2pm->D-ala) (middle of chain)  (periplasm)
   Genes: WP_006972620.1 or WP_006975944.1

4. Murein D,D-carboxypeptidase (murein5px4p) (periplasm) (MDDCP1pp), EC 3.4.16.4
   H2O + Two disacharide linked murein units, pentapeptide crosslinked tetrapeptide (A2pm->D-ala) (middle of chain) → D-Alanine + Two disacharide linked murein units, tetrapeptide corsslinked tetrapeptide (A2pm->D-ala) (middle of chain)  (periplasm)
   Genes: WP_006971474.1 or WP_086001521.1

5. Murein crosslinking transpeptidase 1B:(A2pm->A2pm) (periplasm) (MCTP1Bpp)
   Two linked disacharide pentapeptide murein units (uncrosslinked, middle of chain) → D-Alanyl-D-alanine + Two disacharide linked murein units, pentapeptide corsslinked tripeptide (A2pm->A2pm) (middle of chain)  (periplasm)
   Genes: WP_006972620.1 or WP_006975944.1

6. Murein L,D-carboxypeptidase (murein5px3p) (periplasm) (MLDCP3App), EC 3.4.17.13
   H2O + Two disacharide linked murein units, pentapeptide corsslinked tripeptide (A2pm->A2pm) (middle of chain) → D-Alanyl-D-alanine + Two disacharide linked murein units, tripeptide crosslinked tripeptide (A2pm->A2pm) (middle of chain)  (periplasm)

7. Murein D,D-carboxypeptidase (murein5p5p) (periplasm) (MDDCP3pp), EC 3.4.16.4
   H2O + Two linked disacharide pentapeptide murein units (uncrosslinked, middle of chain) → D-Alanine + Two linked disacharide pentapeptide and tetrapeptide murein units (uncrosslinked, middle of chain)  (periplasm)
   Genes: WP_006971474.1 or WP_086001521.1

8. Murein D,D-carboxypeptidase (murein5p4p) (periplasm) (MDDCP4pp), EC 3.4.16.4
   H2O + Two linked disacharide pentapeptide and tetrapeptide murein units (uncrosslinked, middle of chain) → D-Alanine + Two linked disacharide tetrapeptide murein units (uncrosslinked, middle of chain)  (periplasm)
   Genes: WP_006971474.1 or WP_086001521.1

9. Murein polymerizing transglycosylase 2 (three linked units) (MPTG2)
   Undecaprenyl-diphospho-N-acetylmuramoyl-(N-acetylglucosamine)-L-ala-D-glu-meso-2,6-diaminopimeloyl-D-ala-D-ala [cytosol] + Two linked disacharide pentapeptide murein units (uncrosslinked, middle of chain) [periplasm] → H+ [cytosol] + Undecaprenyl diphosphate [cytosol] + Three linked disacharide pentapeptide murein units (uncrosslinked, middle of chain) [periplasm]
   Genes: WP_006970133.1

10. Murein crosslinking transpeptidase 1A:(A2pm->D-ala) (periplasm) (MCTP2App)
   Three linked disacharide pentapeptide murein units (uncrosslinked, middle of chain) → 2 D-Alanine + Three disacharide linked murein units (pentapeptide crosslinked tetrapeptide (A2pm->D-ala) tetrapeptide corsslinked tetrapeptide (A2pm->D-ala)) (middle of chain)  (periplasm)
   Genes: WP_006972620.1 or WP_006975944.1

11. Murein D,D-carboxypeptidase (murein5px4px4p) (periplasm) (MDDCP2pp), EC 3.4.16.4
   H2O + Three disacharide linked murein units (pentapeptide crosslinked tetrapeptide (A2pm->D-ala) tetrapeptide corsslinked tetrapeptide (A2pm->D-ala)) (middle of chain) → D-Alanine + Three disacharide linked murein units (tetrapeptide crosslinked tetrapeptide (A2pm->D-ala) & tetrapeptide corsslinked tetrapeptide (A2pm->D-ala)) (middle of chain)  (periplasm)
   Genes: WP_006971474.1 or WP_086001521.1